# Ethylbenzene degradation - Vibrio chagasii YSX05
KEGG pathway vcg00642
Organism: Vibrio chagasii YSX05
Genes are placed on KEGG's reference pathway by orthology. The organism may not use every step.
Only part of this genome's gene assignments is listed here.
Class: Metabolism > Xenobiotics biodegradation and metabolism

[Reactions]
Benzoylacetyl-CoA => Acetyl-CoA + Benzoyl-CoA. Benzoylacetyl-CoA + CoA <=> Benzoyl-CoA + Acetyl-CoA (R05506, EC 2.3.1.16). Catalysed by acetyl-CoA acyltransferase: fadI (L0991_09190), fadA (L0991_13225).
